Organism: Motacilla alba. Proteins placed by automatic annotation (unreviewed entries).

Sub-pathway: pyruvate from L-alanine
Step 1 of 1: alanine transaminase (EC 2.6.1.2). Genes: Gpt2 (MOTALB_R14057, A0A7K5CLQ1)
  L-alanine + 2-oxoglutarate = pyruvate + L-glutamate [RHEA:19453]

Pathway: L-alanine degradation via transaminase pathway (amino-acid degradation) in Motacilla alba.
